Organism: Borrelia hermsii HS1, genome GCF_001660005.1 (Spirochaetota); 1 of 16 orthologous groups of one pathway present.

- Mdh, Malate dehydrogenase (COG0039; EC 1.1.1.37): AXX13_RS00420 (WP_045245545.1, 316 aa)
  (S)-malate + NAD(+) = oxaloacetate + NADH + H(+)
Not found in this genome: GltA (COG0372), AcnA (COG1048), AcnB (COG1049), Icd (COG0538), IcdM (COG2838), LeuB (COG0473), SucA (COG0567), SucD (COG0074), SucC (COG0045), SdhA (COG1053), SdhB/FrdB (COG0479), TtdA (COG1951), FumA (COG1838), FumC (COG0114), AllD (COG2055)

Pathway or system: TCA cycle.
